Chromatin organisation > histone chaperone activities > HIRA histone chaperone complex > component CABIN1
Spirodela polyrhiza, MapMan bin assignment (MapMan store resource 545)

Identifier: 12.2.3.3
Parent bin: Chromatin organisation > histone chaperone activities > HIRA histone chaperone complex

Genes assigned to this bin (1):
- spipo12g0011700
